A KEGG organism pathway
Organism: Niallia taxi (Prokaryotes > Bacteria > Bacilli > Niallia)
Genes are placed on KEGG's reference pathway by orthology. The organism may not use every step.

[Reactions]
- L-Leucine <=> 4-Methyl-2-oxopentanoate. L-Leucine + 2-Oxoglutarate <=> 4-Methyl-2-oxopentanoate + L-Glutamate (R01090, EC 2.6.1.42). Catalysed by branched-chain amino acid aminotransferase: NQZ71_12405.
- 4-Methyl-2-oxopentanoate + Thiamin diphosphate => 3-Methyl-1-hydroxybutyl-ThPP. 4-Methyl-2-oxopentanoate + Thiamin diphosphate <=> 3-Methyl-1-hydroxybutyl-ThPP + CO2 (R07601, EC 1.2.4.4). Catalysed by 2-oxoisovalerate dehydrogenase E1 component subunit alpha: NQZ71_08800; 2-oxoisovalerate dehydrogenase E1 component subunit beta: NQZ71_08805.
- 3-Methyl-1-hydroxybutyl-ThPP + Enzyme N6-(lipoyl)lysine <=> [Dihydrolipoyllysine-residue (2-methylpropanoyl)transferase] S-(3-methylbutanoyl)dihydrolipoyllysine + Thiamin diphosphate (R07602, EC 1.2.4.4). Catalysed by 2-oxoisovalerate dehydrogenase E1 component subunit alpha: NQZ71_08800; 2-oxoisovalerate dehydrogenase E1 component subunit beta: NQZ71_08805.
- [Dihydrolipoyllysine-residue (2-methylpropanoyl)transferase] S-(3-methylbutanoyl)dihydrolipoyllysine => 3-Methylbutanoyl-CoA + Enzyme N6-(dihydrolipoyl)lysine. 3-Methylbutanoyl-CoA + Enzyme N6-(dihydrolipoyl)lysine <=> CoA + [Dihydrolipoyllysine-residue (2-methylpropanoyl)transferase] S-(3-methylbutanoyl)dihydrolipoyllysine (R04097, EC 2.3.1.168). Catalysed by 2-oxoisovalerate dehydrogenase E2 component (dihydrolipoyl transacylase): NQZ71_08810.
- Enzyme N6-(dihydrolipoyl)lysine => Enzyme N6-(lipoyl)lysine. Enzyme N6-(dihydrolipoyl)lysine + NAD+ <=> Enzyme N6-(lipoyl)lysine + NADH + H+ (R07618, EC 1.8.1.4). Catalysed by dihydrolipoyl dehydrogenase: lpdA (NQZ71_08795), lpdA (NQZ71_11450), lpdA (NQZ71_15580).
- (S)-Methylmalonyl-CoA <=> (R)-Methylmalonyl-CoA. (R)-Methylmalonyl-CoA <=> (S)-Methylmalonyl-CoA (R02765, EC 5.1.99.1). Catalysed by methylmalonyl-CoA/ethylmalonyl-CoA epimerase: NQZ71_20410.
- 3-Methyl-2-oxobutanoic acid + Thiamin diphosphate => 2-Methyl-1-hydroxypropyl-ThPP. 3-Methyl-2-oxobutanoic acid + Thiamin diphosphate <=> 2-Methyl-1-hydroxypropyl-ThPP + CO2 (R07599, EC 1.2.4.4). Catalysed by 2-oxoisovalerate dehydrogenase E1 component subunit alpha: NQZ71_08800; 2-oxoisovalerate dehydrogenase E1 component subunit beta: NQZ71_08805.
- 2-Methyl-1-hydroxypropyl-ThPP + Enzyme N6-(lipoyl)lysine <=> [Dihydrolipoyllysine-residue (2-methylpropanoyl)transferase] S-(2-methylpropanoyl)dihydrolipoyllysine + Thiamin diphosphate (R07600, EC 1.2.4.4). Catalysed by 2-oxoisovalerate dehydrogenase E1 component subunit alpha: NQZ71_08800; 2-oxoisovalerate dehydrogenase E1 component subunit beta: NQZ71_08805.
- (S)-3-Methyl-2-oxopentanoic acid + Thiamin diphosphate => 2-Methyl-1-hydroxybutyl-ThPP. (S)-3-Methyl-2-oxopentanoic acid + Thiamin diphosphate <=> 2-Methyl-1-hydroxybutyl-ThPP + CO2 (R07603, EC 1.2.4.4). Catalysed by 2-oxoisovalerate dehydrogenase E1 component subunit alpha: NQZ71_08800; 2-oxoisovalerate dehydrogenase E1 component subunit beta: NQZ71_08805.
- Enzyme N6-(lipoyl)lysine + 2-Methyl-1-hydroxybutyl-ThPP => [Dihydrolipoyllysine-residue (2-methylpropanoyl)transferase] S-(2-methylbutanoyl)dihydrolipoyllysine + Thiamin diphosphate. 2-Methyl-1-hydroxybutyl-ThPP + Enzyme N6-(lipoyl)lysine <=> [Dihydrolipoyllysine-residue (2-methylpropanoyl)transferase] S-(2-methylbutanoyl)dihydrolipoyllysine + Thiamin diphosphate (R07604, EC 1.2.4.4). Catalysed by 2-oxoisovalerate dehydrogenase E1 component subunit alpha: NQZ71_08800; 2-oxoisovalerate dehydrogenase E1 component subunit beta: NQZ71_08805.
- [Dihydrolipoyllysine-residue (2-methylpropanoyl)transferase] S-(2-methylbutanoyl)dihydrolipoyllysine => (S)-2-Methylbutanoyl-CoA + Enzyme N6-(dihydrolipoyl)lysine. (S)-2-Methylbutanoyl-CoA + Enzyme N6-(dihydrolipoyl)lysine <=> CoA + [Dihydrolipoyllysine-residue (2-methylpropanoyl)transferase] S-(2-methylbutanoyl)dihydrolipoyllysine (R03174, EC 2.3.1.168). Catalysed by 2-oxoisovalerate dehydrogenase E2 component (dihydrolipoyl transacylase): NQZ71_08810.
- [Dihydrolipoyllysine-residue (2-methylpropanoyl)transferase] S-(2-methylpropanoyl)dihydrolipoyllysine => 2-Methylpropanoyl-CoA + Enzyme N6-(dihydrolipoyl)lysine. 2-Methylpropanoyl-CoA + Enzyme N6-(dihydrolipoyl)lysine <=> CoA + [Dihydrolipoyllysine-residue (2-methylpropanoyl)transferase] S-(2-methylpropanoyl)dihydrolipoyllysine (R02662, EC 2.3.1.168). Catalysed by 2-oxoisovalerate dehydrogenase E2 component (dihydrolipoyl transacylase): NQZ71_08810.
- (S)-3-Hydroxyisobutyrate <=> (S)-Methylmalonate semialdehyde. (S)-3-Hydroxyisobutyrate + NAD+ <=> (S)-Methylmalonate semialdehyde + NADH + H+ (R05066, EC 1.1.1.31). Catalysed by 3-hydroxyisobutyrate dehydrogenase: NQZ71_04550.
- (S)-Methylmalonate semialdehyde => Methylmalonate. (S)-Methylmalonate semialdehyde + NAD+ + H2O <=> Methylmalonate + NADH + H+ (R03869, EC 1.2.1.3). Catalysed by aldehyde dehydrogenase (NAD+): NQZ71_11640, NQZ71_20725.
- L-Valine <=> 3-Methyl-2-oxobutanoic acid. L-Valine + 2-Oxoglutarate <=> 3-Methyl-2-oxobutanoic acid + L-Glutamate (R01214, EC 2.6.1.42). Catalysed by branched-chain amino acid aminotransferase: NQZ71_12405.
- 2-Methyl-3-oxopropanoate => Propanoyl-CoA. 2-Methyl-3-oxopropanoate + CoA + NAD+ <=> Propanoyl-CoA + CO2 + NADH + H+ (R00922, EC 1.2.1.27). Catalysed by malonate-semialdehyde dehydrogenase (acetylating) / methylmalonate-semialdehyde dehydrogenase: iolA (NQZ71_16820).
- L-Isoleucine <=> (S)-3-Methyl-2-oxopentanoic acid. L-Isoleucine + 2-Oxoglutarate <=> (S)-3-Methyl-2-oxopentanoic acid + L-Glutamate (R02199, EC 2.6.1.42). Catalysed by branched-chain amino acid aminotransferase: NQZ71_12405.
- L-3-Aminoisobutanoate <=> (S)-Methylmalonate semialdehyde. L-3-Aminoisobutanoate + 2-Oxoglutarate <=> (S)-Methylmalonate semialdehyde + L-Glutamate (R04188, EC 2.6.1.22). Catalysed by 4-aminobutyrate aminotransferase / (S)-3-amino-2-methylpropionate transaminase / 5-aminovalerate transaminase: gabT (NQZ71_20660).

[Compounds on the reference map, across all species]
Acetyl-CoA; Thiamin diphosphate; Succinyl-CoA; Propanoyl-CoA; L-Leucine; 3-Methyl-2-oxobutanoic acid; Acetoacetate; L-Valine; 4-Methyl-2-oxopentanoate; Acetoacetyl-CoA; 2-Methyl-3-oxopropanoate; (S)-3-Hydroxy-3-methylglutaryl-CoA; L-Isoleucine; 2-Methylpropanoyl-CoA; (S)-3-Methyl-2-oxopentanoic acid; (S)-Methylmalonyl-CoA; (R)-3-Amino-2-methylpropanoate; (R)-Methylmalonyl-CoA; Methylmalonate; 3-Methylbutanoyl-CoA; 3-Methylcrotonyl-CoA; 3-Methylglutaconyl-CoA; L-3-Aminoisobutanoate; 2-Methylacetoacetyl-CoA; 2-Methylbut-2-enoyl-CoA; 2-Methylprop-2-enoyl-CoA; (2S,3S)-3-Hydroxy-2-methylbutanoyl-CoA; Branched chain fatty acid; 3-Hydroxyisovaleryl-CoA; (S)-3-Hydroxyisobutyryl-CoA; (S)-3-Hydroxyisobutyrate; (S)-Methylmalonate semialdehyde; Enzyme N6-(lipoyl)lysine; Enzyme N6-(dihydrolipoyl)lysine; 3-Methyl-1-hydroxybutyl-ThPP; [Dihydrolipoyllysine-residue (2-methylpropanoyl)transferase] S-(3-methylbutanoyl)dihydrolipoyllysine; 2-Methyl-1-hydroxypropyl-ThPP; [Dihydrolipoyllysine-residue (2-methylpropanoyl)transferase] S-(2-methylpropanoyl)dihydrolipoyllysine; 2-Methyl-1-hydroxybutyl-ThPP; [Dihydrolipoyllysine-residue (2-methylpropanoyl)transferase] S-(2-methylbutanoyl)dihydrolipoyllysine; (S)-2-Methylbutanoyl-CoA; 3-Hydroxyisovalerate

The pathway described above: Valine, leucine and isoleucine degradation - Niallia taxi
KEGG pathway ntx00280
Class: Metabolism > Amino acid metabolism

[Related pathways]
- Citrate cycle (TCA cycle); Pyrimidine metabolism; Valine, leucine and isoleucine biosynthesis; Propanoate metabolism; Terpenoid backbone biosynthesis
